Organism: Sorghum bicolor
Source: MapMan bin assignment (PLAZA 5.0)

Genes assigned to this bin (1):
- ndhJ (NADH dehydrogenase subunit J)

MapMan bin: Photosynthesis > photophosphorylation > chlororespiration > NADH dehydrogenase-like (NDH) complex > subcomplex A > component NdhJ
Identifier: 1.1.8.1.2.3
Parent bin: Photosynthesis > photophosphorylation > chlororespiration > NADH dehydrogenase-like (NDH) complex > subcomplex A
